Coenzyme F0 biosynthesis in Micromonospora parathelypteridis

Class: Cofactor biosynthesis. Proteins placed by automatic annotation (unreviewed entries).

Member: 5-amino-6-(D-ribitylamino)uracil--L-tyrosine 4-hydroxyphenyl transferase (EC 2.5.1.147); 7,8-didemethyl-8-hydroxy-5-deazariboflavin synthase (EC 4.3.1.32). Genes: HNR20_003700 (A0A840VR86)
  5-amino-6-(D-ribitylamino)uracil + L-tyrosine + S-adenosyl-L-methionine = 5-amino-5-(4-hydroxybenzyl)-6-(D-ribitylimino)-5,6-dihydrouracil + 2-iminoacetate + 5'-deoxyadenosine + L-methionine + H(+) [RHEA:55200]
  5-amino-5-(4-hydroxybenzyl)-6-(D-ribitylimino)-5,6-dihydrouracil + S-adenosyl-L-methionine = 7,8-didemethyl-8-hydroxy-5-deazariboflavin + 5'-deoxyadenosine + L-methionine + NH4(+) + H(+) [RHEA:55204]
